Sphingolipid metabolism - Corynebacterium testudinoris
KEGG pathway cted00600
Organism: Corynebacterium testudinoris (Prokaryotes > Bacteria > Actinomycetota > Corynebacterium)
Genes are placed on KEGG's reference pathway by orthology. The organism may not use every step.
Class: Metabolism > Lipid metabolism

Reactions:
GM4 => Galactosylceramide. Galactosylceramide + N-Acetylneuraminate <=> GM4 + H2O (R04018, EC 3.2.1.18). Catalysed by sialidase-1: nanI (CTEST_12930).
GM3 => Lactosylceramide. Lactosylceramide + N-Acetylneuraminate <=> GM3 + H2O (R03491, EC 3.2.1.18). Catalysed by sialidase-1: nanI.

Compounds on the reference map, across all species:
L-Serine; Palmitoyl-CoA; N-Acylsphingosine; Sphingosine; Ethanolamine phosphate; Sphingomyelin; Sphinganine; Sphinganine 1-phosphate; Glucosylceramide; Lactosylceramide; Psychosine; Galactosylceramide; 3-Dehydrosphinganine; Ceramide 1-phosphate; D-Glucosylsphingosine; Globoside; Lactosylceramide sulfate; Sphingosyl-phosphocholine; GM3; alpha-D-Galactosyl-(1->4)-beta-D-galactosyl-(1->4)-beta-D-glucosyl-(1<->1)-ceramide; N-Acetyl-D-galactosaminyl-(N-acetylneuraminyl)-D-galactosyl-D-glucosylceramide; D-Galactosyl-N-acetyl-D-galactosaminyl-(N-acetylneuraminyl)-D-galactosyl-D-glucosylceramide; Ceramide 2-aminoethylphosphonate; Ceramide phosphoethanolamine; Sphingosine 1-phosphate; Sulfatide; Digalactosylceramide; Digalactosylceramide sulfate; GM4; GA2; GA1; Dihydroceramide; Phytosphingosine; Phytoceramide; Gangliotriaosylceramide-II3 sulfate; Oxidized ceramide

Related pathways:
Glycine, serine and threonine metabolism
